EMBL GEMs Thioclava nitratireducens 25B10 4: Murein Biosynthesis
Organism: Thioclava nitratireducens 25B10 4
11 reactions and 9 genes.
The model file names no subsystems; reactions are grouped by the subsystem or pathway that their identifiers have in BiGG, VMH, KEGG or MetaCyc, so a group may be only a fragment of its pathway.

reaction | equation | compartment | EC | gene rule | PMID
MDDCP5pp: Murein D,D-carboxypeptidase (murein5p3p) (periplasm) | H2O + Two linked disacharide pentapeptide and tripeptide murein units (uncrosslinked, middle of chain) → D-Alanine + Two linked disacharide tetrapeptide and tripeptide murein units (uncrosslinked, middle of chain) | periplasm | 3.4.16.4 | WP_075774053.1 or WP_075774337.1 or WP_077701284.1 | -
MPTG: Murein polymerizing transglycosylase | 2 Undecaprenyl-diphospho-N-acetylmuramoyl-(N-acetylglucosamine)-L-ala-D-glu-meso-2,6-diaminopimeloyl-D-ala-D-ala [cytosol] → 2 H+ [cytosol] + 2 Undecaprenyl diphosphate [cytosol] + Two linked disacharide pentapeptide murein units (uncrosslinked, middle of chain) [periplasm] | several | - | WP_075774431.1 or WP_075775080.1 or WP_075775437.1 or (WP_075774100.1 and WP_075775437.1) | -
MCTP1App: Murein crosslinking transpeptidase 1A:(A2pm->D-ala) (periplasm) | Two linked disacharide pentapeptide murein units (uncrosslinked, middle of chain) → D-Alanine + Two disacharide linked murein units, pentapeptide crosslinked tetrapeptide (A2pm->D-ala) (middle of chain) | periplasm | - | WP_075774199.1 or WP_075775437.1 | -
MDDCP1pp: Murein D,D-carboxypeptidase (murein5px4p) (periplasm) | H2O + Two disacharide linked murein units, pentapeptide crosslinked tetrapeptide (A2pm->D-ala) (middle of chain) → D-Alanine + Two disacharide linked murein units, tetrapeptide corsslinked tetrapeptide (A2pm->D-ala) (middle of chain) | periplasm | 3.4.16.4 | WP_075774053.1 or WP_075774337.1 or WP_077701284.1 | -
MCTP1Bpp: Murein crosslinking transpeptidase 1B:(A2pm->A2pm) (periplasm) | Two linked disacharide pentapeptide murein units (uncrosslinked, middle of chain) → D-Alanyl-D-alanine + Two disacharide linked murein units, pentapeptide corsslinked tripeptide (A2pm->A2pm) (middle of chain) | periplasm | - | WP_075774199.1 or WP_075775437.1 | -
MLDCP3App: Murein L,D-carboxypeptidase (murein5px3p) (periplasm) | H2O + Two disacharide linked murein units, pentapeptide corsslinked tripeptide (A2pm->A2pm) (middle of chain) → D-Alanyl-D-alanine + Two disacharide linked murein units, tripeptide crosslinked tripeptide (A2pm->A2pm) (middle of chain) | periplasm | 3.4.17.13 | - | -
MDDCP3pp: Murein D,D-carboxypeptidase (murein5p5p) (periplasm) | H2O + Two linked disacharide pentapeptide murein units (uncrosslinked, middle of chain) → D-Alanine + Two linked disacharide pentapeptide and tetrapeptide murein units (uncrosslinked, middle of chain) | periplasm | 3.4.16.4 | WP_075774053.1 or WP_075774337.1 or WP_077701284.1 | -
MDDCP4pp: Murein D,D-carboxypeptidase (murein5p4p) (periplasm) | H2O + Two linked disacharide pentapeptide and tetrapeptide murein units (uncrosslinked, middle of chain) → D-Alanine + Two linked disacharide tetrapeptide murein units (uncrosslinked, middle of chain) | periplasm | 3.4.16.4 | WP_075774053.1 or WP_075774337.1 or WP_077701284.1 | -
MPTG2: Murein polymerizing transglycosylase 2 (three linked units) | Undecaprenyl-diphospho-N-acetylmuramoyl-(N-acetylglucosamine)-L-ala-D-glu-meso-2,6-diaminopimeloyl-D-ala-D-ala [cytosol] + Two linked disacharide pentapeptide murein units (uncrosslinked, middle of chain) [periplasm] → H+ [cytosol] + Undecaprenyl diphosphate [cytosol] + Three linked disacharide pentapeptide murein units (uncrosslinked, middle of chain) [periplasm] | several | - | WP_075775159.1 or WP_075775437.1 or (WP_075774100.1 and WP_075775437.1) | -
MCTP2App: Murein crosslinking transpeptidase 1A:(A2pm->D-ala) (periplasm) | Three linked disacharide pentapeptide murein units (uncrosslinked, middle of chain) → 2 D-Alanine + Three disacharide linked murein units (pentapeptide crosslinked tetrapeptide (A2pm->D-ala) tetrapeptide corsslinked tetrapeptide (A2pm->D-ala)) (middle of chain) | periplasm | - | WP_075774199.1 or WP_075775437.1 | -
MDDCP2pp: Murein D,D-carboxypeptidase (murein5px4px4p) (periplasm) | H2O + Three disacharide linked murein units (pentapeptide crosslinked tetrapeptide (A2pm->D-ala) tetrapeptide corsslinked tetrapeptide (A2pm->D-ala)) (middle of chain) → D-Alanine + Three disacharide linked murein units (tetrapeptide crosslinked tetrapeptide (A2pm->D-ala) & tetrapeptide corsslinked tetrapeptide (A2pm->D-ala)) (middle of chain) | periplasm | 3.4.16.4 | WP_075774053.1 or WP_075774337.1 or WP_077701284.1 | -

Genes: WP_075774199.1, WP_075775437.1, WP_075774053.1, WP_075774337.1, WP_077701284.1, WP_075774431.1, WP_075775080.1, WP_075774100.1, WP_075775159.1